Organism: Lupinus albus
Source: MapMan bin assignment (PLAZA 5.0)

Core oscillator protein (3):
Lalb_Chr10g0100921, Lalb_Chr15g0076591, Lalb_Chr18g0044761

Transcriptional CCA1 coregulator (1):
Lalb_Chr06g0164681

Evening oscillator protein (2):
Lalb_Chr07g0178181, Lalb_Chr08g0235491

Time-of-day-dependent expressed repressor (7):
Lalb_Chr01g0004011, Lalb_Chr02g0153571, Lalb_Chr04g0261311, Lalb_Chr08g0239601, Lalb_Chr10g0100891, Lalb_Chr11g0067411, Lalb_Chr23g0271931

Morning element (9):
Lalb_Chr00c01g0403801, Lalb_Chr02g0143611, Lalb_Chr02g0150411, Lalb_Chr06g0163911, Lalb_Chr06g0169311, Lalb_Chr09g0320051, Lalb_Chr10g0094891, Lalb_Chr22g0360271, Lalb_Chr24g0403031

Evening element (24):
Lalb_Chr10g0096701, Lalb_Chr22g0355951, Lalb_Chr04g0256571, Lalb_Chr10g0103331, Lalb_Chr10g0103321, Lalb_Chr24g0400501, Lalb_Chr14g0372001, Lalb_Chr08g0232541, Lalb_Chr19g0130611, Lalb_Chr21g0314601, Lalb_Chr20g0123061, Lalb_Chr12g0200061, Lalb_Chr10g0097751, Lalb_Chr11g0074961, Lalb_Chr03g0034891, Lalb_Chr07g0181071, Lalb_Chr22g0352471, Lalb_Chr25g0280491, Lalb_Chr17g0346761, Lalb_Chr22g0357781, Lalb_Chr04g0263431, Lalb_Chr17g0340141, Lalb_Chr23g0267721, Lalb_Chr01g0007921

Regulator (3):
Lalb_Chr02g0142731, Lalb_Chr05g0210931, Lalb_Chr09g0319791

Regulator (1):
Lalb_Chr13g0293551

Light-dependent regulator (2):
Lalb_Chr23g0275171, Lalb_Chr11g0072011

MapMan bin: Multi-process regulation > circadian clock system
Identifier: 27.1
Parent bin: Multi-process regulation
Child terms with annotated genes: Multi-process regulation > circadian clock system > core oscillator protein (LHY/CCA1) (3); Multi-process regulation > circadian clock system > transcriptional CCA1 coregulator (CSU4) (1); Multi-process regulation > circadian clock system > evening oscillator protein (TOC1) (2); Multi-process regulation > circadian clock system > time-of-day-dependent expressed repressor (PRR) (7); Multi-process regulation > circadian clock system > morning element regulation (9); Multi-process regulation > circadian clock system > evening element regulation (24); Multi-process regulation > circadian clock system > circadian clock regulator (TIC) (3); Multi-process regulation > circadian clock system > circadian clock regulator (FIO1) (1); Multi-process regulation > circadian clock system > light-dependent circadian clock regulator (XCT) (2)
